One subsystem of Path2Models BMID000000141456, a genome-scale metabolic model of Aspergillus clavatus (strain ATCC 1007 / CBS 513.65 / DSM 816 / NCTC 3887 / NRRL 1): 1 reaction and 1 gene.
The model assigns no subsystems; reactions are grouped by the KEGG pathway of their KEGG reaction, so a group may be only a fragment of its pathway. Arrows are two-way because the pipeline did not curate directions.

1. sedoheptulose-7-phosphate:D-glyceraldehyde-3-phosphate glycolaldehydetransferase, EC 2.2.1.-, 2.2.1.1
   sedoheptulose 7-phosphate(2-) + 1-deoxy-1-imino-D-erythrose 4-phosphate ⇌ 3-amino-3-deoxy-D-fructose 6-phosphate + D-ribose 5-phosphate  (intracellular)
   Genes: tktA

Subsystem: Biosynthesis of ansamycins